MapMan bin: Coenzyme metabolism > chlorophyll metabolism > chlorophyll catabolism > PAO-phyllobilin pathway > pheophytin pheophorbide hydrolase (PPH)
Species: Musa acuminata
Database: MapMan bin assignment (PLAZA 5.0)
Identifier: 7.13.2.5.2
Parent bin: Coenzyme metabolism > chlorophyll metabolism > chlorophyll catabolism > PAO-phyllobilin pathway

Genes assigned to this bin (1):
- Ma08_g17060
